A KEGG organism pathway
Organism: Panthera leo (lion) (Eukaryotes > Animals > Mammals > Carnivora)
Projected from a reference pathway through KEGG orthologs, so not all of it need apply to this organism.

Reactions
  OPC8-CoA => trans-2-Enoyl-OPC8-CoA. OPC8-CoA + FAD <=> trans-2-Enoyl-OPC8-CoA + FADH2 (R07888, EC 1.3.3.6). Catalysed by acyl-CoA oxidase: ACOX1 (122207307), ACOX3 (122218662).
  3-Oxo-OPC8-CoA => OPC6-CoA. OPC6-CoA + Acetyl-CoA <=> CoA + 3-Oxo-OPC8-CoA (R07891, EC 2.3.1.16). Catalysed by acetyl-CoA acyltransferase 1: ACAA1 (122229581).
  OPC6-CoA => trans-2-Enoyl-OPC6-CoA. OPC6-CoA + FAD <=> trans-2-Enoyl-OPC6-CoA + FADH2 (R07892, EC 1.3.3.6). Catalysed by acyl-CoA oxidase: ACOX1, ACOX3.
  3-Oxo-OPC6-CoA => OPC4-CoA. OPC4-CoA + Acetyl-CoA <=> CoA + 3-Oxo-OPC6-CoA (R07895, EC 2.3.1.16). Catalysed by acetyl-CoA acyltransferase 1: ACAA1.
  OPC4-CoA => trans-2-Enoyl-OPC4-CoA. OPC4-CoA + FAD <=> trans-2-Enoyl-OPC4-CoA + FADH2 (R07896, EC 1.3.3.6). Catalysed by acyl-CoA oxidase: ACOX1, ACOX3.
  3-Oxo-OPC4-CoA => (+)-7-Isojasmonic acid CoA. (+)-7-Isojasmonic acid CoA + Acetyl-CoA <=> CoA + 3-Oxo-OPC4-CoA (R07899, EC 2.3.1.16). Catalysed by acetyl-CoA acyltransferase 1: ACAA1.
  (9Z,12Z,15Z)-Octadecatrienoic acid => Stearidonic acid. (9Z,12Z,15Z)-Octadecatrienoic acid + Reduced acceptor + Oxygen <=> Stearidonic acid + Acceptor + 2 H2O (R07861, EC 1.14.19.-). Catalysed by acyl-CoA 6-desaturase (Delta-6 desaturase): FADS2 (122201418).
  Phosphatidylcholine => (9Z,12Z,15Z)-Octadecatrienoic acid. Phosphatidylcholine + H2O <=> 1-Acyl-sn-glycero-3-phosphocholine + (9Z,12Z,15Z)-Octadecatrienoic acid (R07859, EC 3.1.1.4). Catalysed by secretory phospholipase A2: PLA2G12B (122202156), PLA2G1B (122203439), PLA2G3 (122203940), 122209554, PLA2G2C (122227286), PLA2G2D (122227475), PLA2G2F (122227590), 122228107, PLA2G5 (122228296); phospholipase B1, membrane-associated: PLB1 (122216475); cytosolic phospholipase A2: PLA2G4A (122212362), PLA2G4F (122222140), PLA2G4E (122222141), PLA2G4D (122222555); calcium-independent phospholipase A2: PLA2G6 (122225123); HRAS-like suppressor 3: 122200143.
  Phosphatidylcholine => (9Z,12Z,15Z)-Octadecatrienoic acid. Phosphatidylcholine + H2O <=> 2-Acyl-sn-glycero-3-phosphocholine + (9Z,12Z,15Z)-Octadecatrienoic acid (R07860, EC 3.1.1.32). Catalysed by HRAS-like suppressor 3: 122200143.

The pathway described above: alpha-Linolenic acid metabolism - Panthera leo (lion)
KEGG pathway plez00592
Class: Metabolism > Lipid metabolism
